A KEGG organism pathway
Organism: Thauera sinica (Prokaryotes > Bacteria > Betaproteobacteria > Thauera)
Derived from the reference map by orthology, which does not show that the pathway is active here.

## Genes
- CCZ27_06950: DNA polymerase III subunit epsilon [K02342; EC 2.7.7.7]
- CCZ27_08370: DNA polymerase III subunit epsilon [K02342; EC 2.7.7.7]
- CCZ27_11030: DNA polymerase III subunit epsilon [K02342; EC 2.7.7.7]
- CCZ27_19095: ethanolamine utilization protein [K02342; EC 2.7.7.7]
- CCZ27_23120: DNA polymerase III subunit epsilon [K02342; EC 2.7.7.7]
- CCZ27_03080: DNA polymerase III subunit alpha [K02337; EC 2.7.7.7]
- CCZ27_02365: DNA polymerase III subunit gamma/tau [K02343; EC 2.7.7.7]
- holB (CCZ27_08080): DNA polymerase III subunit delta' [K02341; EC 2.7.7.7]
- CCZ27_03035: DNA polymerase III subunit delta [K02340; EC 2.7.7.7]
- CCZ27_03740: DNA polymerase III subunit chi [K02339; EC 2.7.7.7]
- CCZ27_20030: DNA polymerase III subunit beta [K02338; EC 2.7.7.7]
- CCZ27_22440: replicative DNA helicase [K02314; EC 5.6.2.3]
- CCZ27_02985: DNA primase [K02316; EC 2.7.7.101]
- CCZ27_14385: single-stranded DNA-binding protein [K03111]
- CCZ27_18660: single-stranded DNA-binding protein [K03111]
- CCZ27_08365: ribonuclease HI [K03469; EC 3.1.26.4]
- CCZ27_08600: ribonuclease HII [K03470; EC 3.1.26.4]
- CCZ27_21885: DNA polymerase I [K02335; EC 2.7.7.7]
- ligA (CCZ27_08490): DNA ligase (NAD(+)) LigA [K01972; EC 6.5.1.2]

This pathway is DNA replication - Thauera sinica.
KEGG pathway thk03030
Class: Genetic Information Processing > Replication and repair

A complex network of interacting proteins and enzymes is required for DNA replication. Generally, DNA replication follows a multistep enzymatic pathway. At the DNA replication fork, a DNA helicase (DnaB or MCM complex) precedes the DNA synthetic machinery and unwinds the duplex parental DNA in cooperation with the SSB or RPA. On the leading strand, replication occurs continuously in a 5 to 3 direction, whereas on the lagging strand, DNA replication occurs discontinuously by synthesis and joining of short Okazaki fragments. In prokaryotes, the leading strand replication apparatus consists of a DNA polymerase (pol III core), a sliding clamp (beta), and a clamp loader (gamma delta complex). The DNA primase (DnaG) is needed to form RNA primers. Normally, during replication of the lagging-strand DNA template, an RNA primer is removed either by an RNase H or by the 5 to 3 exonuclease activity of DNA pol I, and the DNA ligase joins the Okazaki fragments. In eukaryotes, three DNA polymerases (alpha, delta, and epsilon) have been identified. DNA primase forms a permanent complex with DNA polymerase alpha. PCNA and RFC function as a clamp and a clamp loader. FEN 1 and RNase H1 remove the RNA from the Okazaki fragments and DNA ligase I joins the DNA.
